Peptidoglycan recycling in Haematobacter genomosp. 1

Class: Cell wall biogenesis. Proteins placed by automatic annotation (unreviewed entries).

Member: anhydro-N-acetylmuramic acid kinase (EC 2.7.1.170). Genes: anmK (CDV49_16350, A0A212A8A5)
  1,6-anhydro-N-acetyl-beta-muramate + ATP + H2O = N-acetyl-D-muramate 6-phosphate + ADP + H(+) [RHEA:24952]
